Arginine biosynthesis - Desmodus rotundus (common vampire bat)
KEGG pathway dro00220
Organism: Desmodus rotundus (common vampire bat) (Eukaryotes > Animals > Mammals > Chiroptera)
Derived from the reference map by orthology, which does not show that the pathway is active here.
Class: Metabolism > Amino acid metabolism

Urea cycle (module M00029, complete in this genome)
1. Ammonia => Carbamoyl phosphate. 2 ATP + Ammonia + CO2 + H2O <=> 2 ADP + Orthophosphate + Carbamoyl phosphate (R00149, EC 6.3.4.16). Catalysed by carbamoyl-phosphate synthase (ammonia): CPS1 (112307671).
2. Carbamoyl phosphate + L-Ornithine => L-Citrulline. Carbamoyl phosphate + L-Ornithine <=> Orthophosphate + L-Citrulline (R01398, EC 2.1.3.3). Catalysed by ornithine carbamoyltransferase: OTC (112307619).
3. L-Citrulline + L-Aspartate => N-(L-Arginino)succinate. ATP + L-Citrulline + L-Aspartate <=> AMP + Diphosphate + N-(L-Arginino)succinate (R01954, EC 6.3.4.5). Catalysed by argininosuccinate synthase: ASS1 (112306329).
4. N-(L-Arginino)succinate => L-Arginine + Fumarate. N-(L-Arginino)succinate <=> Fumarate + L-Arginine (R01086, EC 4.3.2.1). Catalysed by argininosuccinate lyase: ASL (112314872).
5. L-Arginine => L-Ornithine + Urea. L-Arginine + H2O <=> L-Ornithine + Urea (R00551, EC 3.5.3.1). Catalysed by arginase: ARG1 (112297366), ARG2 (112311936).

Ornithine-ammonia cycle (module M00978, partly present)
1. Ammonia => L-Glutamine. ATP + L-Glutamate + Ammonia <=> ADP + Orthophosphate + L-Glutamine (R00253, EC 6.3.1.2). Catalysed by glutamine synthetase: GLUL (112297973).
2. L-Glutamine => Carbamoyl phosphate. 2 ATP + L-Glutamine + HCO3- + H2O <=> 2 ADP + Orthophosphate + L-Glutamate + Carbamoyl phosphate (R00575, EC 6.3.5.5). Catalysed by carbamoyl-phosphate synthase / aspartate carbamoyltransferase / dihydroorotase: CAD (112297782).
3. Carbamoyl phosphate => L-Citrulline. Reaction R01398 (OTC), as in step 2 of module M00029.
4. L-Citrulline => N-(L-Arginino)succinate. Reaction R01954 (ASS1), as in step 3 of module M00029.
5. N-(L-Arginino)succinate => L-Arginine. Reaction R01086 (ASL), as in step 4 of module M00029.
6. L-Arginine => CO2 + Ammonia. Reaction R13308. No gene is listed for this step.

Further reactions
* L-Glutamate => N-Acetyl-L-glutamate. Acetyl-CoA + L-Glutamate <=> CoA + N-Acetyl-L-glutamate (R00259, EC 2.3.1.1). Catalysed by N-acetylglutamate synthase: NAGS (112298870).
* N-Acetylornithine => L-Ornithine. N-Acetylornithine + H2O <=> Acetate + L-Ornithine (R00669, EC 3.5.1.14). Catalysed by aminoacylase: ACY1 (112309817).
* L-Glutamate <=> Ammonia. L-Glutamate + NAD+ + H2O <=> 2-Oxoglutarate + Ammonia + NADH + H+ (R00243, EC 1.4.1.3). Catalysed by glutamate dehydrogenase (NAD(P)+): GLUD1 (112305496).
* L-Glutamate <=> Ammonia. L-Glutamate + NADP+ + H2O <=> 2-Oxoglutarate + Ammonia + NADPH + H+ (R00248, EC 1.4.1.3). Catalysed by glutamate dehydrogenase (NAD(P)+): GLUD1.
* L-Arginine <=> L-Citrulline. 2 L-Arginine + 4 Oxygen + 3 NADPH + 3 H+ <=> 2 Nitric oxide + 2 L-Citrulline + 3 NADP+ + 4 H2O (R00557, EC 1.14.13.39). Catalysed by nitric-oxide synthase, brain: NOS1 (112310614); nitric-oxide synthase, inducible: NOS2 (112308600); nitric-oxide synthase, endothelial: NOS3 (112308288).
* L-Glutamine => Ammonia. L-Glutamine + H2O <=> L-Glutamate + Ammonia (R00256, EC 3.5.1.2, 6.3.5.5). Catalysed by glutaminase: GLS (112307781), GLS2 (112319120); carbamoyl-phosphate synthase / aspartate carbamoyltransferase / dihydroorotase: CAD.
* 2-Oxoglutarate => L-Glutamate. L-Alanine + 2-Oxoglutarate <=> Pyruvate + L-Glutamate (R00258, EC 2.6.1.2). Catalysed by alanine transaminase: GPT2 (112296777), GPT (112315693).
* 2-Oxoglutarate => L-Glutamate. L-Aspartate + 2-Oxoglutarate <=> Oxaloacetate + L-Glutamate (R00355, EC 2.6.1.1). Catalysed by aspartate aminotransferase, cytoplasmic: GOT1 (112300403), GOT1L1 (112306693); aspartate aminotransferase, mitochondrial: GOT2 (112296643).

Modules complete in this genome
* Urea cycle (M00029)
* Arginine biosynthesis, ornithine => arginine (M00844)
